# Protein biosynthesis > organelle machinery > plastidial ribosome

Organism: Davidia involucrata
Source: MapMan bin assignment (PLAZA 5.0)

Protein biosynthesis > organelle machinery > plastidial ribosome > large ribosomal subunit proteome (27):
Dinv16227 Dinv39443 Dinv27088 Dinv43283 Dinv43957 Dinv18771 Dinv41712 Dinv31375 Dinv21082 Dinv35079 Dinv13366 Dinv42817 Dinv26490 Dinv09310 Dinv28863 Dinv25656 Dinv05442 Dinv33477 Dinv14463 Dinv03385 Dinv21690 Dinv43411 Dinv22319 Dinv28764 Dinv13195
Dinv01221 Dinv04624

Protein biosynthesis > organelle machinery > plastidial ribosome > small ribosomal subunit proteome (21):
- Dinv38468
- Dinv10318
- Dinv17326
- Dinv38021
- Dinv38813
- Dinv27376
- Dinv37500
- Dinv33936
- Dinv40842
- Dinv00377
- Dinv33347
- Dinv15126
- Dinv21111
- Dinv14938
- Dinv43474
- Dinv20203
- Dinv43909
- Dinv39370
- Dinv44245
- Dinv34405
- Dinv40577

Protein biosynthesis > organelle machinery > plastidial ribosome > plastidial ribosome-associated proteins (9):
Dinv14826, Dinv41988, Dinv32962, Dinv34755, Dinv23444, Dinv41601, Dinv29211, Dinv17562, Dinv35030

Identifier: 17.7.2
Parent bin: Protein biosynthesis > organelle machinery
Child terms with annotated genes: Protein biosynthesis > organelle machinery > plastidial ribosome > large ribosomal subunit proteome (27); Protein biosynthesis > organelle machinery > plastidial ribosome > small ribosomal subunit proteome (21); Protein biosynthesis > organelle machinery > plastidial ribosome > plastidial ribosome-associated proteins (9)
